Threonine and Lysine Metabolism in Bergeyella zoohelcum ATCC 43767
Subsystem of EMBL GEMs Bergeyella zoohelcum ATCC 43767, a genome-scale metabolic model of Bergeyella zoohelcum ATCC 43767. It holds 9 reactions and 8 genes.
The model file names no subsystems; reactions are grouped by the subsystem or pathway that their identifiers have in BiGG, VMH, KEGG or MetaCyc, so a group may be only a fragment of its pathway.

reaction | equation | compartment | EC | gene rule | PMID
ASAD: Aspartate-semialdehyde dehydrogenase | L-Aspartate 4-semialdehyde + NADP+ + Phosphate <-> 4-Phospho-L-aspartate + H+ + NADPH | cytosol | 1.2.1.11 | WP_002662099.1 | -
ASPK: Aspartate kinase | L-Aspartate + ATP <-> 4-Phospho-L-aspartate + ADP | cytosol | 2.7.2.4 | WP_002662973.1 | -
ATHRDHr: L-allo-threonine dehydrogenase | L-Allo-threonine + NADP+ <-> L-2-Amino-3-oxobutanoate + H+ + NADPH | cytosol | 1.1.1.381 | WP_002664573.1 | -
DHDPS: Dihydrodipicolinate synthase | L-Aspartate 4-semialdehyde + Pyruvate -> 2,3-Dihydrodipicolinate + H+ + 2 H2O | cytosol | - | WP_002663000.1 | -
DHDPRy: Dihydrodipicolinate reductase (NADPH) | 2,3-Dihydrodipicolinate + H+ + NADPH -> NADP+ + 2,3,4,5-Tetrahydrodipicolinate | cytosol | 1.3.1.26 | WP_034985604.1 | -
THDPS: Tetrahydrodipicolinate succinylase | H2O + Succinyl-CoA + 2,3,4,5-Tetrahydrodipicolinate -> CoA + N-Succinyl-2-L-amino-6-oxoheptanedioate | cytosol | 2.3.1.117 | WP_002664032.1 | -
SDPTA: Succinyldiaminopimelate transaminase | 2-Oxoglutarate + N-Succinyl-LL-2,6-diaminoheptanedioate <-> L-Glutamate + N-Succinyl-2-L-amino-6-oxoheptanedioate | cytosol | 2.6.1.17 | WP_002662585.1 | -
SDPDS: Succinyl-diaminopimelate desuccinylase | H2O + N-Succinyl-LL-2,6-diaminoheptanedioate -> LL-2,6-Diaminoheptanedioate + Succinate | cytosol | 3.5.1.18 | - | -
DAPE: Diaminopimelate epimerase | LL-2,6-Diaminoheptanedioate <-> Meso-2,6-Diaminoheptanedioate | cytosol | 5.1.1.7 | WP_002663781.1 | -